Pyruvate oxidation in Bradymonas sediminis FA350

Genome GCF_003258315.1 (Other_Proteobacteria); 3 of 10 orthologous groups present.

- AcoB, Pyruvate/2-oxoglutarate/acetoin dehydrogenase complex, dehydrogenase (E1) component, beta subunit (COG0022; EC 1.2.4.1): DN745_RS06885 (WP_111337573.1, 730 aa), DN745_RS14455 (WP_111335937.1, 327 aa)
  N(6)-[(R)-lipoyl]-L-lysyl-[protein] + pyruvate + H(+) = N(6)-[(R)-S(8)-acetyldihydrolipoyl]-L-lysyl-[protein] + CO2
- AceF, Pyruvate/2-oxoglutarate dehydrogenase complex, dihydrolipoamide acyltransferase (E2) component (COG0508; EC 2.3.1.12): DN745_RS01875 (WP_162687393.1, 433 aa), DN745_RS14450 (WP_111335935.1, 428 aa), DN745_RS14800 (WP_111336020.1, 403 aa), DN745_RS16715 (WP_162687743.1, 322 aa)
  N(6)-[(R)-dihydrolipoyl]-L-lysyl-[protein] + acetyl-CoA = N(6)-[(R)-S(8)-acetyldihydrolipoyl]-L-lysyl-[protein] + CoA
- AcoA, TPP-dependent pyruvate or acetoin dehydrogenase subunit alpha (COG1071; EC 1.2.4.1): DN745_RS06885 (WP_111337573.1, 730 aa), DN745_RS14460 (WP_204355004.1, 359 aa)
  N(6)-[(R)-lipoyl]-L-lysyl-[protein] + pyruvate + H(+) = N(6)-[(R)-S(8)-acetyldihydrolipoyl]-L-lysyl-[protein] + CO2
Not found in this genome: PorA (COG0674), PorB (COG1013), PorG (COG1014), PorD (COG1144), PflD (COG1882), AceE (COG2609), PDC1 (COG3961)
